# Inositol phosphate metabolism - Helicoverpa zea (corn earworm)
KEGG pathway hze00562
Organism: Helicoverpa zea (corn earworm) (Eukaryotes > Animals > Insects > Lepidoptera)
Genes are placed on KEGG's reference pathway by orthology. The organism may not use every step.
Class: Metabolism > Carbohydrate metabolism

## Inositol phosphate metabolism, PI=> PIP2 => Ins(1,4,5)P3 => Ins(1,3,4,5)P4 (module M00130, complete in this genome)
1. 1-Phosphatidyl-D-myo-inositol => 1-Phosphatidyl-1D-myo-inositol 4-phosphate. ATP + 1-Phosphatidyl-D-myo-inositol <=> ADP + 1-Phosphatidyl-1D-myo-inositol 4-phosphate (R03361, EC 2.7.1.67). Catalysed by phosphatidylinositol 4-kinase A: Pi4KIIIalpha (124639777); phosphatidylinositol 4-kinase type 2: Pi4KIIalpha (124640572); phosphatidylinositol 4-kinase B: fwd (124631647).
2. 1-Phosphatidyl-1D-myo-inositol 4-phosphate => 1-Phosphatidyl-D-myo-inositol 4,5-bisphosphate. ATP + 1-Phosphatidyl-1D-myo-inositol 4-phosphate <=> ADP + 1-Phosphatidyl-D-myo-inositol 4,5-bisphosphate (R03469, EC 2.7.1.68). Catalysed by 1-phosphatidylinositol-4-phosphate 5-kinase: 124643337.
3. 1-Phosphatidyl-D-myo-inositol 4,5-bisphosphate => D-myo-Inositol 1,4,5-trisphosphate. 1-Phosphatidyl-D-myo-inositol 4,5-bisphosphate + H2O <=> D-myo-Inositol 1,4,5-trisphosphate + 1,2-Diacyl-sn-glycerol (R03435, EC 3.1.4.11). Catalysed by phosphatidylinositol phospholipase C, gamma-1: sl (124645395); phosphatidylinositol phospholipase C, beta: Plc21C (124629557), norpA (124636241); phosphatidylinositol phospholipase C, epsilon: 124644223.
4. D-myo-Inositol 1,4,5-trisphosphate => 1D-myo-Inositol 1,3,4,5-tetrakisphosphate. ATP + D-myo-Inositol 1,4,5-trisphosphate <=> ADP + 1D-myo-Inositol 1,3,4,5-tetrakisphosphate (R03433, EC 2.7.1.127). Catalysed by 1D-myo-inositol-triphosphate 3-kinase: IP3K1 (124631084), IP3K2 (124636304).

## Inositol phosphate metabolism, Ins(1,3,4,5)P4 => Ins(1,3,4)P3 => myo-inositol (module M00131, complete in this genome)
1. 1D-myo-Inositol 1,3,4,5-tetrakisphosphate => 1D-myo-Inositol 1,3,4-trisphosphate. 1D-myo-Inositol 1,3,4,5-tetrakisphosphate + H2O <=> 1D-myo-Inositol 1,3,4-trisphosphate + Orthophosphate (R03430, EC 3.1.3.56). Catalysed by inositol polyphosphate 5-phosphatase INPP5A: 5PtaseI (124641922); inositol polyphosphate 5-phosphatase INPP5J/K: 124637378.
2. 1D-myo-Inositol 1,3,4-trisphosphate => D-myo-Inositol 3,4-bisphosphate. 1D-myo-Inositol 1,3,4-trisphosphate + H2O <=> D-myo-Inositol 3,4-bisphosphate + Orthophosphate (R03427, EC 3.1.3.57). Catalysed by inositol polyphosphate 1-phosphatase: Ipp (124632122).
3. D-myo-Inositol 3,4-bisphosphate => 1D-myo-Inositol 3-phosphate. D-myo-Inositol 3,4-bisphosphate + H2O <=> 1D-myo-Inositol 3-phosphate + Orthophosphate (R04372, EC 3.1.3.66). Catalysed by inositol polyphosphate-4-phosphatase: 124645419.
4. 1D-myo-Inositol 3-phosphate => myo-Inositol. 1D-myo-Inositol 3-phosphate + H2O <=> myo-Inositol + Orthophosphate (R01187, EC 3.1.3.25). Catalysed by myo-inositol-1(or 4)-monophosphatase: 124633485.

## Inositol phosphate metabolism, Ins(1,3,4)P3 => phytate (module M00132, partly present)
1. 1D-myo-Inositol 1,3,4-trisphosphate => 1D-myo-Inositol 1,3,4,6-tetrakisphosphate. ATP + 1D-myo-Inositol 1,3,4-trisphosphate <=> ADP + 1D-myo-Inositol 1,3,4,6-tetrakisphosphate (R03429, EC 2.7.1.159). Catalysed by inositol-1,3,4-trisphosphate 5/6-kinase / inositol-tetrakisphosphate 1-kinase: 124636139.
2. 1D-myo-Inositol 1,3,4,6-tetrakisphosphate => 1D-myo-Inositol 1,3,4,5,6-pentakisphosphate. ATP + 1D-myo-Inositol 1,3,4,6-tetrakisphosphate <=> ADP + 1D-myo-Inositol 1,3,4,5,6-pentakisphosphate (R03478, EC 2.7.1.140). Catalysed by inositol-polyphosphate multikinase: Ipk2 (124638827).
3. 1D-myo-Inositol 1,3,4,5,6-pentakisphosphate => Phytic acid. Reaction R05202. No gene is listed for this step.

## Further reactions
1-Phosphatidyl-D-myo-inositol => Inositol 1-phosphate. 1-Phosphatidyl-D-myo-inositol + H2O <=> Inositol 1-phosphate + 1,2-Diacyl-sn-glycerol (R03332, EC 3.1.4.11). Catalysed by phosphatidylinositol phospholipase C, gamma-1: sl; phosphatidylinositol phospholipase C, beta: Plc21C, norpA; phosphatidylinositol phospholipase C, epsilon: 124644223.
Inositol 1-phosphate => myo-Inositol. Inositol 1-phosphate + H2O <=> myo-Inositol + Orthophosphate (R01185, EC 3.1.3.25). Catalysed by myo-inositol-1(or 4)-monophosphatase: 124633485.
3-Oxopropanoate => Acetyl-CoA. 3-Oxopropanoate + CoA + NAD+ <=> Acetyl-CoA + CO2 + NADH + H+ (R00705, EC 1.2.1.18, 1.2.1.27). Catalysed by malonate-semialdehyde dehydrogenase (acetylating) / methylmalonate-semialdehyde dehydrogenase: 124636202.
3-Oxopropanoate => Acetyl-CoA. 3-Oxopropanoate + CoA + NADP+ <=> Acetyl-CoA + CO2 + NADPH + H+ (R00706, EC 1.2.1.18). Catalysed by malonate-semialdehyde dehydrogenase (acetylating) / methylmalonate-semialdehyde dehydrogenase: 124636202.
Glycerone phosphate => D-Glyceraldehyde 3-phosphate. D-Glyceraldehyde 3-phosphate <=> Glycerone phosphate (R01015, EC 5.3.1.1). Catalysed by triosephosphate isomerase (TIM): Tpi (124644743).
myo-Inositol => D-Glucuronate. myo-Inositol + Oxygen <=> D-Glucuronate + H2O (R01184, EC 1.13.99.1). Catalysed by inositol oxygenase: 124639403, 124639823.
myo-Inositol => 1-Phosphatidyl-D-myo-inositol. CDP-diacylglycerol + myo-Inositol <=> CMP + 1-Phosphatidyl-D-myo-inositol (R01802, EC 2.7.8.11). Catalysed by CDP-diacylglycerol--inositol 3-phosphatidyltransferase: Pis (124639895).
1-Phosphatidyl-D-myo-inositol => 1-Phosphatidyl-1D-myo-inositol 3-phosphate. ATP + 1-Phosphatidyl-D-myo-inositol <=> ADP + 1-Phosphatidyl-1D-myo-inositol 3-phosphate (R03362, EC 2.7.1.137, 2.7.1.154). Catalysed by phosphatidylinositol 3-kinase: Pi3K59F (124637096); phosphatidylinositol-4-phosphate 3-kinase: Pi3K68D (124632742).
1-Phosphatidyl-1D-myo-inositol 3-phosphate => 1-Phosphatidyl-D-myo-inositol. 1-Phosphatidyl-1D-myo-inositol 3-phosphate + H2O <=> 1-Phosphatidyl-D-myo-inositol + Orthophosphate (R03363, EC 3.1.3.67). Catalysed by phosphatidylinositol-3,4,5-trisphosphate 3-phosphatase and dual-specificity protein phosphatase PTEN: Pten (124639017).
Phosphatidylinositol-3,4,5-trisphosphate => 1-Phosphatidyl-D-myo-inositol 4,5-bisphosphate. Phosphatidylinositol-3,4,5-trisphosphate + H2O <=> 1-Phosphatidyl-D-myo-inositol 4,5-bisphosphate + Orthophosphate (R04513, EC 3.1.3.67). Catalysed by phosphatidylinositol-3,4,5-trisphosphate 3-phosphatase and dual-specificity protein phosphatase PTEN: Pten.
1-Phosphatidyl-D-myo-inositol 4,5-bisphosphate => 1-Phosphatidyl-1D-myo-inositol 4-phosphate. 1-Phosphatidyl-D-myo-inositol 4,5-bisphosphate + H2O <=> 1-Phosphatidyl-1D-myo-inositol 4-phosphate + Orthophosphate (R04404, EC 3.1.3.36). Catalysed by inositol polyphosphate 5-phosphatase INPP5B/F: Ocrl (124646116); inositol polyphosphate 5-phosphatase INPP5E: INPP5E (124633176); synaptojanin: Synj (124629482).
1-Phosphatidyl-1D-myo-inositol 4-phosphate => 1-Phosphatidyl-1D-myo-inositol 3,4-bisphosphate. ATP + 1-Phosphatidyl-1D-myo-inositol 4-phosphate <=> ADP + 1-Phosphatidyl-1D-myo-inositol 3,4-bisphosphate (R05795, EC 2.7.1.154). Catalysed by phosphatidylinositol-4-phosphate 3-kinase: Pi3K68D.
1-Phosphatidyl-1D-myo-inositol 3,4-bisphosphate => 1-Phosphatidyl-1D-myo-inositol 3-phosphate. 1-Phosphatidyl-1D-myo-inositol 3,4-bisphosphate + H2O <=> 1-Phosphatidyl-1D-myo-inositol 3-phosphate + Orthophosphate (R07299, EC 3.1.3.66). Catalysed by inositol polyphosphate-4-phosphatase: 124645419.
1-Phosphatidyl-1D-myo-inositol 3-phosphate => 1-Phosphatidyl-1D-myo-inositol 3,5-bisphosphate. ATP + 1-Phosphatidyl-1D-myo-inositol 3-phosphate <=> ADP + 1-Phosphatidyl-1D-myo-inositol 3,5-bisphosphate (R05802, EC 2.7.1.150). Catalysed by 1-phosphatidylinositol-3-phosphate 5-kinase: fab1 (124635200).
1-Phosphatidyl-1D-myo-inositol 3,5-bisphosphate => 1-Phosphatidyl-1D-myo-inositol 5-phosphate. 1-Phosphatidyl-1D-myo-inositol 3,5-bisphosphate + H2O <=> 1-Phosphatidyl-1D-myo-inositol 5-phosphate + Orthophosphate (R10928, EC 3.1.3.95). Catalysed by myotubularin-related protein 1/2: mtm (124641523); myotubularin-related protein 6/7/8: Mtmr6 (124635666).
1-Phosphatidyl-1D-myo-inositol 5-phosphate => 1-Phosphatidyl-D-myo-inositol 4,5-bisphosphate. ATP + 1-Phosphatidyl-1D-myo-inositol 5-phosphate <=> ADP + 1-Phosphatidyl-D-myo-inositol 4,5-bisphosphate (R05803, EC 2.7.1.149). Catalysed by 1-phosphatidylinositol-5-phosphate 4-kinase: PIP4K (124636831).
1-Phosphatidyl-D-myo-inositol 4,5-bisphosphate => Phosphatidylinositol-3,4,5-trisphosphate. ATP + 1-Phosphatidyl-D-myo-inositol 4,5-bisphosphate <=> ADP + Phosphatidylinositol-3,4,5-trisphosphate (R04545, EC 2.7.1.153). Catalysed by phosphatidylinositol-4,5-bisphosphate 3-kinase catalytic subunit alpha/beta/delta: Pi3K92E (124630988).
Phosphatidylinositol-3,4,5-trisphosphate => 1-Phosphatidyl-1D-myo-inositol 3,4-bisphosphate. Phosphatidylinositol-3,4,5-trisphosphate + H2O <=> 1-Phosphatidyl-1D-myo-inositol 3,4-bisphosphate + Orthophosphate (R09827, EC 3.1.3.36). Catalysed by inositol polyphosphate 5-phosphatase INPP5B/F: Ocrl; inositol polyphosphate 5-phosphatase INPP5E: INPP5E; synaptojanin: Synj.
1-Phosphatidyl-1D-myo-inositol 3,5-bisphosphate => 1-Phosphatidyl-1D-myo-inositol 3-phosphate. 1-Phosphatidyl-1D-myo-inositol 3,5-bisphosphate + H2O <=> 1-Phosphatidyl-1D-myo-inositol 3-phosphate + Orthophosphate (R12124, EC 3.1.3.-). Catalysed by phosphatidylinositol 3,5-bisphosphate 5-phosphatase: FIG4 (124629483).
1-Phosphatidyl-1D-myo-inositol 4-phosphate => 1-Phosphatidyl-D-myo-inositol. 1-Phosphatidyl-1D-myo-inositol 4-phosphate + H2O <=> 1-Phosphatidyl-D-myo-inositol + Orthophosphate (R11680, EC 3.1.3.-). Catalysed by phosphatidylinositol 4-phosphatase: Sac1 (124641386); phosphatidylinositol 4-phosphatase: sp3 (124641813).
D-myo-Inositol 1,4,5-trisphosphate => 1D-myo-Inositol 1,4-bisphosphate. D-myo-Inositol 1,4,5-trisphosphate + H2O <=> 1D-myo-Inositol 1,4-bisphosphate + Orthophosphate (R03394, EC 3.1.3.56). Catalysed by inositol polyphosphate 5-phosphatase INPP5A: 5PtaseI; inositol polyphosphate 5-phosphatase INPP5J/K: 124637378.
1D-myo-Inositol 1,4-bisphosphate => myo-Inositol 4-phosphate. 1D-myo-Inositol 1,4-bisphosphate + H2O <=> myo-Inositol 4-phosphate + Orthophosphate (R03393, EC 3.1.3.57). Catalysed by inositol polyphosphate 1-phosphatase: Ipp.
myo-Inositol 4-phosphate => myo-Inositol. myo-Inositol 4-phosphate + H2O <=> myo-Inositol + Orthophosphate (R01186, EC 3.1.3.25). Catalysed by myo-inositol-1(or 4)-monophosphatase: 124633485.
D-myo-Inositol 1,4,5-trisphosphate => 1D-myo-Inositol 1,4,5,6-tetrakisphosphate. ATP + D-myo-Inositol 1,4,5-trisphosphate <=> ADP + 1D-myo-Inositol 1,4,5,6-tetrakisphosphate (R05800, EC 2.7.1.151). Catalysed by inositol-polyphosphate multikinase: Ipk2.
1D-myo-Inositol 1,4,5,6-tetrakisphosphate => 1D-myo-Inositol 1,3,4,5,6-pentakisphosphate. ATP + 1D-myo-Inositol 1,4,5,6-tetrakisphosphate <=> ADP + 1D-myo-Inositol 1,3,4,5,6-pentakisphosphate (R05801, EC 2.7.1.151). Catalysed by inositol-polyphosphate multikinase: Ipk2.
1D-myo-Inositol 1,3,4,5-tetrakisphosphate => D-myo-Inositol 1,4,5-trisphosphate. 1D-myo-Inositol 1,3,4,5-tetrakisphosphate + H2O <=> D-myo-Inositol 1,4,5-trisphosphate + Orthophosphate (R03434, EC 3.1.3.62). Catalysed by multiple inositol-polyphosphate phosphatase / 2,3-bisphosphoglycerate 3-phosphatase: 124630362, 124630455, 124631478, 124633526, 124637417.
1D-myo-Inositol 1,3,4-trisphosphate => 1D-myo-Inositol 1,3,4,5-tetrakisphosphate. ATP + 1D-myo-Inositol 1,3,4-trisphosphate <=> ADP + 1D-myo-Inositol 1,3,4,5-tetrakisphosphate (R03428, EC 2.7.1.159). Catalysed by inositol-1,3,4-trisphosphate 5/6-kinase / inositol-tetrakisphosphate 1-kinase: 124636139.
Phytic acid => 1-Diphosinositol pentakisphosphate. ATP + Phytic acid <=> ADP + 1-Diphosinositol pentakisphosphate (R05799, EC 2.7.4.24). Catalysed by inositol-hexakisphosphate/diphosphoinositol-pentakisphosphate 1-kinase: l(1)G0196 (124631240).
1-Diphosinositol pentakisphosphate => 1D-myo-Inositol 1,5-bis(diphosphate) 2,3,4,6-tetrakisphosphate. ATP + 1-Diphosinositol pentakisphosphate <=> ADP + 1D-myo-Inositol 1,5-bis(diphosphate) 2,3,4,6-tetrakisphosphate (R10548, EC 2.7.4.21). Catalysed by inositol-hexakisphosphate 5-kinase: Ip6k (124637845).
Phytic acid => 5-PP-InsP5. ATP + Phytic acid <=> ADP + 5-PP-InsP5 (R09087, EC 2.7.4.21). Catalysed by inositol-hexakisphosphate 5-kinase: Ip6k.
5-PP-InsP5 => 1D-myo-Inositol 1,5-bis(diphosphate) 2,3,4,6-tetrakisphosphate. ATP + 5-PP-InsP5 <=> ADP + 1D-myo-Inositol 1,5-bis(diphosphate) 2,3,4,6-tetrakisphosphate (R08964, EC 2.7.4.24). Catalysed by inositol-hexakisphosphate/diphosphoinositol-pentakisphosphate 1-kinase: l(1)G0196.
1D-myo-Inositol 3,4,5,6-tetrakisphosphate <=> 1D-myo-Inositol 1,3,4,5,6-pentakisphosphate. ATP + 1D-myo-Inositol 3,4,5,6-tetrakisphosphate <=> ADP + 1D-myo-Inositol 1,3,4,5,6-pentakisphosphate (R03479, EC 2.7.1.134). Catalysed by inositol-1,3,4-trisphosphate 5/6-kinase / inositol-tetrakisphosphate 1-kinase: 124636139.
D-Glucose 6-phosphate <=> 1D-myo-Inositol 3-phosphate (R07324, EC 5.5.1.4). Catalysed by myo-inositol-1-phosphate synthase: Inos (124638864).

## Modules complete in this genome
Inositol phosphate metabolism, PI=> PIP2 => Ins(1,4,5)P3 => Ins(1,3,4,5)P4 (M00130)
Inositol phosphate metabolism, Ins(1,3,4,5)P4 => Ins(1,3,4)P3 => myo-inositol (M00131)
